# Peroxisome - Streptococcus macedonicus
KEGG pathway smn04146
Organism: Streptococcus macedonicus (Prokaryotes > Bacteria > Bacilli > Streptococcus)
The steps and any description are KEGG's general ones. This genome's genes are matched to them by orthology.
Class: Cellular Processes > Transport and catabolism

Peroxisomes are essential organelles that play a key role in redox signalling and lipid homeostasis. They contribute to many crucial metabolic processes such as fatty acid oxidation, biosynthesis of ether lipids and free radical detoxification. The biogenesis of peroxisomes starts with the early peroxins PEX3, PEX16 and PEX19 and proceeds via several steps. The import of membrane proteins into peroxisomes needs PEX19 for recognition, targeting and insertion via docking at PEX3. Matrix proteins in the cytosol are recognized by peroxisomal targeting signals (PTS) and transported to the docking complex at the peroxisomal membrane. Peroxisomes' deficiencies lead to severe and often fatal inherited peroxisomal disorders (PD). PDs are usually classified in two groups. The first group is disorders of peroxisome biogenesis which include Zellweger syndrome, and the second group is single peroxisomal enzyme deficiencies.

[Genes]
* mvk (SMA_1195): Mevalonate kinase [K00869; EC 2.7.1.36]
* icd (SMA_0653): Isocitrate dehydrogenase [NADP] [K00031; EC 1.1.1.42]
* sodA (SMA_0623): Manganese superoxide dismutase [K04564; EC 1.15.1.1]
